Starch degradation in Citrus sinensis

Organism: Citrus sinensis. PlantSEED functional roles with their genes and reactions; genes were assigned by protein similarity to curated Arabidopsis enzymes.

Hexokinase (EC 2.7.1.1)
  genes: orange1.1g010456m, orange1.1g010895m, orange1.1g011505m
  ATP + beta-D-Glucose <=> ADP + H+ + beta-D-Glucose 6-phosphate
  ATP + MANNOSE <=> ADP + H+ + D-mannose-6-phosphate
  ATP + alpha-D-Galactose <=> ADP + H+ + D-Galactose 1-phosphate
  ATP + alpha-D-Glucose <=> ADP + H+ + alpha-D-Glucose 6-phosphate
  ATP + beta-D-Fructose <=> ADP + H+ + beta-D-Fructose 6-phosphate
1,4-alpha-glucan phosphorylase (EC 2.4.1.1)
  genes: orange1.1g001879m, orange1.1g003196m
  Phosphate => Glucose-1-phosphate
Phosphoglucomutase (EC 5.4.2.2)
  genes: orange1.1g046205m, orange1.1g006678m
  Glucose-1-phosphate <=> alpha-D-Glucose 6-phosphate
Beta-amylase (EC 3.2.1.2)
  genes: orange1.1g005715m, orange1.1g008542m, orange1.1g017328m, orange1.1g047891m, orange1.1g037037m, orange1.1g010067m, orange1.1g008086m, orange1.1g008030m, orange1.1g009162m
  H2O + CPD-13198 <=> Maltose + Amylopectin
  H2O => Maltose
  H2O => alpha-Maltose
  H2O + CPD-13198 <=> Maltose + Branched-Unphos-Amylopectin-Tails
Starch, water dikinase (EC 2.7.9.4)
  genes: orange1.1g001900m
  H2O + ATP + Starch <=> Phosphate + AMP + 6-Phosphogluco-Amylopectins
Phosphoglucan, water dikinase (EC 2.7.9.5)
  genes: orange1.1g000785m, orange1.1g015140m, orange1.1g031239m, orange1.1g009825m
  H2O + ATP + 6-Phosphogluco-Amylopectins <=> Phosphate + AMP + 6-Phosphoglc-3-Phosphoglc-Amylopectins
4-alpha-glucanotransferase (amylomaltase) (EC 2.4.1.25)
  genes: orange1.1g002027m, orange1.1g007886m
  alpha-D-Glucose + Long-linear-glucans <=> 2 Short-glucans
  D-Glucose => Amylotriose
Alpha-amylase (EC 3.2.1.1)
  genes: orange1.1g045962m, orange1.1g014447m, orange1.1g002585m
  H2O + Long-linear-glucans <=> Short-glucans
  H2O + Starch <=> Large-branched-glucans
Starch debranching enzyme, pullulanase (EC 3.2.1.142)
  genes: orange1.1g002079m
  H2O + Large-branched-glucans <=> Long-linear-glucans
Alpha-glucosidase (EC 3.2.1.20)
  genes: orange1.1g046216m, orange1.1g029749m, orange1.1g020492m, orange1.1g014924m, orange1.1g034875m, orange1.1g032559m, orange1.1g044305m, orange1.1g023368m
  H2O + alpha-Maltose <=> 2 alpha-D-Glucose
Phosphoglucan phosphatase DSP4/SEX4 (EC 3.1.3.-)
  genes: orange1.1g040474m
  H2O + 6-Phosphogluco-Amylopectins <=> Phosphate + CPD-13198
Starch debranching enzyme, isoamylase (EC 3.2.1.68)
  genes: orange1.1g003653m, orange1.1g003977m
  H2O + Branched-Unphos-Amylopectin-Tails <=> Amylopectin + Linear-Malto-Oligosaccharides

Class: Carbohydrates

MetaCyc pathways covered: starch degradation II